# Chlorocyclohexane and chlorobenzene degradation - Sulfitobacter albidus
KEGG pathway sual00361
Organism: Sulfitobacter albidus (Prokaryotes > Bacteria > Alphaproteobacteria > Sulfitobacter)
The steps and any description are KEGG's general ones. This genome's genes are matched to them by orthology.
Class: Metabolism > Xenobiotics biodegradation and metabolism

Reactions
  Chloroacetic acid => Glycolate. Chloroacetic acid + H2O <=> Glycolate + Hydrochloric acid (R05287, EC 3.8.1.2, 3.8.1.3). Catalysed by 2-haloacid dehalogenase: KDD17_10585; haloacetate dehalogenase: KDD17_05715.
